Brucella abortus A13334

Carbohydrate-active enzymes of this genome, by CAZy family (locus or protein name [GenBank protein]).
Taxonomy ID: 1104320
Lineage: cellular organisms; Bacteria; Pseudomonadati; Pseudomonadota; Alphaproteobacteria; Hyphomicrobiales; Brucellaceae; Brucella/Ochrobactrum group; Brucella; Brucella melitensis group; Brucella abortus
Glycoside Hydrolases (GH) in 21 proteins; GlycosylTransferases (GT) in 27 proteins; Carbohydrate Esterases (CE) in 3 proteins; Carbohydrate-Binding Modules (CBM) in 2 proteins

GH3 (1): BAA13334_I02570 [AEW17972.1]
GH23 (4): BAA13334_I00369 [AEW16600.1]; BAA13334_I01667 [AEW17400.1]; BAA13334_I02927 [AEW18200.1]; BAA13334_I01561 [AEW17333.1]
GH25 (2): BAA13334_I01660 [AEW17396.1]; BAA13334_II01399 [AEW19433.1]
GH26 (1): BAA13334_II01310 [AEW19375.1]
GH73 (1): BAA13334_I00045 [AEW16404.1]
GH102 (1): BAA13334_I00671 [AEW16783.1]
GH103 (4): BAA13334_I01061 [AEW17028.1]; BAA13334_II00317 [AEW18757.1]; BAA13334_I01659 [AEW17395.1]; BAA13334_I00427 [AEW16636.1]
GH108 (2): BAA13334_I02599 [AEW17995.1]; BAA13334_I02404 [AEW17861.1]
GHnc (3): BAA13334_I02048 [AEW17642.1]; BAA13334_II00105 [AEW18625.1]; BAA13334_II00316 (fragment) [AEW18756.1]
GT2 (5): BAA13334_II00427 [AEW18822.1]; BAA13334_II01313 [AEW19378.1]; BAA13334_II00379 [AEW18792.1]; BAA13334_I02473 (fragment) [AEW17911.1]; BAA13334_I03447 [AEW18527.1]
GT4 (4): BAA13334_I02406 [AEW17862.1]; BAA13334_I03084 [AEW18303.1]; BAA13334_I03096 [AEW18313.1]; BAA13334_I01576 [AEW17343.1]
GT19 (1): BAA13334_I02141 [AEW17698.1]
GT25 (2): BAA13334_I03409 [AEW18504.1]; BAA13334_I01411 [AEW17241.1]
GT25+GT121 (1): BAA13334_I02962 [AEW18226.1]
GT26 (1): BAA13334_II00374 (fragment) [AEW18788.1]
GT28 (1): BAA13334_I01687 [AEW17411.1]
GT30 (1): BAA13334_II00550 [AEW18900.1]
GT32 (1): BAA13334_I02194 (fragment) [AEW17733.1]
GT51 (4): BAA13334_I03018 [AEW18259.1]; BAA13334_I00280 [AEW16548.1]; BAA13334_I01145 [AEW17078.1]; BAA13334_I02507 [AEW17931.1]
GT83 (1): BAA13334_II00430 [AEW18824.1]
GT84+GH189+GH94 (1): BAA13334_I00290 [AEW16554.1]
GT119 (1): BAA13334_I01686 [AEW17410.1]
GTnc (2): BAA13334_I02407 [AEW17863.1]; BAA13334_I03302 (fragment) [AEW18441.1]
CE4 (1): BAA13334_I03366 [AEW18480.1]
CE9 (1): BAA13334_II00746 [AEW19020.1]
CE11 (1): BAA13334_I01699 [AEW17419.1]
CBM50 (2): BAA13334_I03223 [AEW18393.1]; BAA13334_I02554 [AEW17962.1]